MapMan bin: RNA processing > RNA 3'-end processing > mRNA polyadenylation > Cleavage Factor I (CF-Im) complex
Species: Oryza sativa Kitaake
Database: MapMan bin assignment (PLAZA 5.0)
Identifier: 16.3.1.4
Parent bin: RNA processing > RNA 3'-end processing > mRNA polyadenylation
Child terms with annotated genes: RNA processing > RNA 3'-end processing > mRNA polyadenylation > Cleavage Factor I (CF-Im) complex > component CPFS5/CFIm25 (2); RNA processing > RNA 3'-end processing > mRNA polyadenylation > Cleavage Factor I (CF-Im) complex > component CPFS6/CFIm68 (2)

RNA processing > RNA 3'-end processing > mRNA polyadenylation > Cleavage Factor I (CF-Im) complex > component CPFS5/CFIm25 (2):
- OsKitaake04g313900
- OsKitaake08g144200

RNA processing > RNA 3'-end processing > mRNA polyadenylation > Cleavage Factor I (CF-Im) complex > component CPFS6/CFIm68 (2):
OsKitaake08g194600, OsKitaake09g137500
